Phosphatidylethanolamine biosynthesis in Hyphomicrobium denitrificans ATCC 51888

Class: Phospholipid metabolism. Proteins placed by automatic annotation (unreviewed entries).

Sub-pathway: phosphatidylethanolamine from CDP-diacylglycerol
Step 2 of 2: phosphatidylserine decarboxylase (EC 4.1.1.65). Genes: psd (Hden_0275, D8JQU8)
  a 1,2-diacyl-sn-glycero-3-phospho-L-serine + H(+) = a 1,2-diacyl-sn-glycero-3-phosphoethanolamine + CO2 [RHEA:20828]
